Organism: Rhodopseudomonas rhenobacensis. Proteins placed by automatic annotation (unreviewed entries).

Sub-pathway: ADP-L-glycero-beta-D-manno-heptose from D-glycero-beta-D-manno-heptose 7-phosphate
Step 1 of 4: D-glycero-beta-D-manno-heptose-7-phosphate kinase (EC 2.7.1.167); D-glycero-beta-D-manno-heptose 1-phosphate adenylyltransferase (EC 2.7.7.70). Genes: hldE (HNR60_002352, A0A7W7Z4E1)
  D-glycero-beta-D-manno-heptose 7-phosphate + ATP = D-glycero-beta-D-manno-heptose 1,7-bisphosphate + ADP + H(+) [RHEA:27473]
  D-glycero-beta-D-manno-heptose 1-phosphate + ATP + H(+) = ADP-D-glycero-beta-D-manno-heptose + diphosphate [RHEA:27465]
Step 4 of 4: ADP-glyceromanno-heptose 6-epimerase (EC 5.1.3.20). Genes: hldD (HNR60_002353, A0A7W7Z3Z8)
  ADP-D-glycero-beta-D-manno-heptose = ADP-L-glycero-beta-D-manno-heptose [RHEA:17577]

Pathway: ADP-L-glycero-beta-D-manno-heptose biosynthesis (nucleotide-sugar biosynthesis) in Rhodopseudomonas rhenobacensis.
